2585119.3 (emmamglass/ProbioticsAndWomensHealth): Glutathione metabolism
Organism: Alistipes dispar
6 reactions and 7 genes.
The model file names no subsystems; reactions are grouped by the subsystem or pathway that their identifiers have in BiGG, VMH, KEGG or MetaCyc, so a group may be only a fragment of its pathway.
The model names genes by KEGG entries, such as hpaz:K756_11830. These are probably homologs, not this organism's own genes.

1. (5-Glutamyl)-peptide:amino-acid 5-glutamyltransferase (rxn11997_c), EC 2.3.2.2
   R-S-Glutathione + H2O <-> R-S-Cysteinylglycine + L-Glutamate  (cytosol)
   Genes: hpaz:K756_11830

2. Glutathione Gamma-Glutamylaminopeptidase (rxn33431_c), EC 2.3.2.2, 3.4.19.13
   H2O + GSH <-> L-Glutamate + Cys-Gly  (cytosol)
   Genes: hpaz:K756_11830

3. Glutathione:L-Amino-Acid 5-Glutamyltransferase (rxn05952_c), EC 2.3.2.2
   GSH + L-Amino acid <-> (5-L-Glutamyl)-L-amino acid + Cys-Gly  (cytosol)
   Genes: hpaz:K756_11830

4. L-cysteinylglycine dipeptidase (rxn32991_c), EC 3.4.11.1, 3.4.11.2, 3.4.11.23
   H2O + Cys-Gly <-> Glycine + L-Cysteine  (cytosol)
   Genes: meg:DKB62_06195 or ada:A5CPEGH6_03030 or ada:A5CPEGH6_00360 or asx:CDL62_03600

5. Cytosol Aminopeptidase (rxn31689_c), EC 3.4.11.1, 3.4.11.2, 3.4.11.23
   H2O + R-S-Cysteinylglycine <-> R-S-Alanine + Glycine  (cytosol)
   Genes: meg:DKB62_06195 or ada:A5CPEGH6_03030 or ada:A5CPEGH6_00360 or asx:CDL62_03600

6. GLUTATHIONE PEROXIDASE 6 (rxn33349_c), EC 1.11.1.9
   H2O2 + 2 GSH -> 2 H2O + Oxidized glutathione  (cytosol)
   Genes: bcac:CGC64_06635 or limn:HKT17_11010